# Coenzyme metabolism > prenylquinone biosynthesis > accessory protein activities > ABC1-type kinase (COQ8)

Organism: Capsicum annuum
Source: MapMan bin assignment (PLAZA 5.0)

Genes assigned to this bin (1):
- CAN.G179.27

Identifier: 7.8.5.2
Parent bin: Coenzyme metabolism > prenylquinone biosynthesis > accessory protein activities
